Organism: Pedobacter metabolipauper. Proteins placed by automatic annotation (unreviewed entries).

Member: lipid IVA 3-deoxy-D-manno-octulosonic acid transferase (EC 2.4.99.12). Genes: ATK78_2534 (A0A4R6SWM8)
  lipid IVA (E. coli) + CMP-3-deoxy-beta-D-manno-octulosonate = alpha-Kdo-(2->6)-lipid IVA (E. coli) + CMP + H(+) [RHEA:28066]

Pathway: LPS core biosynthesis (bacterial outer membrane biogenesis) in Pedobacter metabolipauper.
